Valine, leucine and isoleucine degradation - Lodderomyces elongisporus
KEGG pathway lel00280
Organism: Lodderomyces elongisporus (Eukaryotes > Fungi > Ascomycetes > Pichiomycetes)
The steps and any description are KEGG's general ones. This genome's genes are matched to them by orthology.
Class: Metabolism > Amino acid metabolism

Reactions
* L-Leucine <=> 4-Methyl-2-oxopentanoate. L-Leucine + 2-Oxoglutarate <=> 4-Methyl-2-oxopentanoate + L-Glutamate (R01090, EC 2.6.1.42). Catalysed by branched-chain amino acid aminotransferase: BAT2 (PVL30_000998), BAT1 (PVL30_002268).
* Enzyme N6-(dihydrolipoyl)lysine => Enzyme N6-(lipoyl)lysine. Enzyme N6-(dihydrolipoyl)lysine + NAD+ <=> Enzyme N6-(lipoyl)lysine + NADH + H+ (R07618, EC 1.8.1.4). Catalysed by dihydrolipoyl dehydrogenase: LPD1 (PVL30_002650).
* 3-Methylbutanoyl-CoA => 3-Methylcrotonyl-CoA. 3-Methylbutanoyl-CoA + FAD <=> 3-Methylcrotonyl-CoA + FADH2 (R04095, EC 1.3.8.7). Catalysed by acyl-CoA dehydrogenase: PVL30_002435.
* (S)-2-Methylbutanoyl-CoA => 2-Methylbut-2-enoyl-CoA. (S)-2-Methylbutanoyl-CoA + Acceptor <=> 2-Methylbut-2-enoyl-CoA + Reduced acceptor (R03172, EC 1.3.8.7). Catalysed by acyl-CoA dehydrogenase: PVL30_002435.
* 2-Methylacetoacetyl-CoA => Propanoyl-CoA + Acetyl-CoA. Propanoyl-CoA + Acetyl-CoA <=> CoA + 2-Methylacetoacetyl-CoA (R00927, EC 2.3.1.16). Catalysed by acetyl-CoA acyltransferase 1: POT1 (PVL30_000005), PVL30_001210, FOX3 (PVL30_002221).
* Acetyl-CoA <=> Acetoacetyl-CoA. 2 Acetyl-CoA <=> CoA + Acetoacetyl-CoA (R00238, EC 2.3.1.16, 2.3.1.9). Catalysed by acetyl-CoA C-acetyltransferase: ERG10 (PVL30_001005); acetyl-CoA acyltransferase 1: POT1, PVL30_001210, FOX3.
* Acetyl-CoA + Acetoacetyl-CoA => (S)-3-Hydroxy-3-methylglutaryl-CoA. (S)-3-Hydroxy-3-methylglutaryl-CoA + CoA <=> Acetyl-CoA + H2O + Acetoacetyl-CoA (R01978, EC 2.3.3.10). Catalysed by hydroxymethylglutaryl-CoA synthase: ERG13 (PVL30_002469).
* 2-Methylpropanoyl-CoA => 2-Methylprop-2-enoyl-CoA. 2-Methylpropanoyl-CoA + Acceptor <=> 2-Methylprop-2-enoyl-CoA + Reduced acceptor (R02661, EC 1.3.8.7). Catalysed by acyl-CoA dehydrogenase: PVL30_002435.
* (S)-3-Hydroxyisobutyryl-CoA => (S)-3-Hydroxyisobutyrate. (S)-3-Hydroxyisobutyryl-CoA + H2O <=> CoA + (S)-3-Hydroxyisobutyrate (R05064, EC 3.1.2.4). Catalysed by 3-hydroxyisobutyryl-CoA hydrolase: EHD3 (PVL30_001515).
* (S)-3-Hydroxyisobutyrate <=> (S)-Methylmalonate semialdehyde. (S)-3-Hydroxyisobutyrate + NAD+ <=> (S)-Methylmalonate semialdehyde + NADH + H+ (R05066, EC 1.1.1.31). Catalysed by 3-hydroxyisobutyrate/3-hydroxypropionate dehydrogenase: PVL30_005646.
* (S)-Methylmalonate semialdehyde => Methylmalonate. (S)-Methylmalonate semialdehyde + NAD+ + H2O <=> Methylmalonate + NADH + H+ (R03869, EC 1.2.1.3). Catalysed by aldehyde dehydrogenase (NAD+): ALD5_1 (PVL30_001057), ALD5_2 (PVL30_001058), HFD1_1 (PVL30_001411), ALD2 (PVL30_002745), HFD1_2 (PVL30_005183).
* Acetoacetate <=> Acetoacetyl-CoA. Succinyl-CoA + Acetoacetate <=> Succinate + Acetoacetyl-CoA (R00410, EC 2.8.3.5). Catalysed by 3-oxoacid CoA-transferase: PVL30_003301.
* L-Valine <=> 3-Methyl-2-oxobutanoic acid. L-Valine + 2-Oxoglutarate <=> 3-Methyl-2-oxobutanoic acid + L-Glutamate (R01214, EC 2.6.1.42). Catalysed by branched-chain amino acid aminotransferase: BAT2, BAT1.
* 2-Methyl-3-oxopropanoate => Propanoyl-CoA. 2-Methyl-3-oxopropanoate + CoA + NAD+ <=> Propanoyl-CoA + CO2 + NADH + H+ (R00922, EC 1.2.1.27). Catalysed by malonate-semialdehyde dehydrogenase (acetylating) / methylmalonate-semialdehyde dehydrogenase: ALD6 (PVL30_004376).
* L-Isoleucine <=> (S)-3-Methyl-2-oxopentanoic acid. L-Isoleucine + 2-Oxoglutarate <=> (S)-3-Methyl-2-oxopentanoic acid + L-Glutamate (R02199, EC 2.6.1.42). Catalysed by branched-chain amino acid aminotransferase: BAT2, BAT1.
* L-3-Aminoisobutanoate <=> (S)-Methylmalonate semialdehyde. L-3-Aminoisobutanoate + 2-Oxoglutarate <=> (S)-Methylmalonate semialdehyde + L-Glutamate (R04188, EC 2.6.1.22). Catalysed by 4-aminobutyrate aminotransferase / (S)-3-amino-2-methylpropionate transaminase: UGA1 (PVL30_000994), PVL30_001245.
